Isoprenoid biosynthesis in Dokdonella koreensis DS-123

Genome GCF_001632775.1 (Gammaproteobacteria); 7 of 18 orthologous groups present.

- GpsA, Glycerol-3-phosphate dehydrogenase (COG0240; EC 1.1.1.94): I596_RS17520 (WP_067650963.1, 334 aa)
- Dxr, 1-deoxy-D-xylulose 5-phosphate reductoisomerase (COG0743; EC 1.1.1.267): I596_RS04260 (WP_067644669.1, 392 aa)
- IspA, Geranylgeranyl pyrophosphate synthase (COG0142; EC 2.5.1.10): I596_RS03670 (WP_067644352.1, 335 aa), I596_RS09135 (WP_067646755.1, 297 aa)
- IspD, 2-C-methyl-D-erythritol 4-phosphate cytidylyltransferase (COG1211; EC 2.7.7.60): I596_RS07680 (WP_067646059.1, 242 aa)
- IspE, 4-diphosphocytidyl-2-C-methyl-D-erythritol 2-phosphate synthase (COG1947; EC 2.7.1.148): I596_RS12445 (WP_067648412.1, 297 aa)
- IspG, 4-hydroxy-3-methylbut-2-enyl diphosphate synthase IspG/GcpE (COG0821; EC 1.17.7.1;EC 1.17.7.3): I596_RS06635 (WP_067645701.1, 419 aa)
- IspH, 4-Hydroxy-3-methylbut-2-enyl diphosphate reductase IspH (COG0761; EC 1.17.7.4): I596_RS02380 (WP_067643641.1, 315 aa)
Not found in this genome: GlpA (COG0578), DAK1 (COG2376), GldA (COG0371), PksG (COG3425), HMG1 (COG1257), ERG12 (COG1577), ERG8 (COG3890), MVD1 (COG3407), Idi (COG1443), LldD (COG1304), IspF (COG0245)
